Organism: Endomicrobium proavitum. Proteins placed by automatic annotation (unreviewed entries).

Sub-pathway: phenylpyruvate from prephenate
Step 1 of 1: prephenate dehydratase (EC 4.2.1.51); chorismate mutase (EC 5.4.99.5). Genes: pheA (Epro_1270, A0A0G3WMD5)
  prephenate + H(+) = 3-phenylpyruvate + CO2 + H2O [RHEA:21648]
  chorismate = prephenate [RHEA:13897]

Pathway: L-phenylalanine biosynthesis (amino-acid biosynthesis) in Endomicrobium proavitum.
